Glycogen biosynthesis in Gracilibacillus boraciitolerans JCM 21714

Class: Glycan biosynthesis. Proteins placed by automatic annotation (unreviewed entries).

Member: glucose-1-phosphate adenylyltransferase (EC 2.7.7.27). Genes: glgC (JCM21714_1674, W4VIL9), glgC (JCM21714_3401, W4VM55)
  alpha-D-glucose 1-phosphate + ATP + H(+) = ADP-alpha-D-glucose + diphosphate [RHEA:12120]
Other members. Genes: glgB (JCM21714_3400, W4VLK2)
